A KEGG organism pathway
Organism: Mycolicibacterium aurum (Prokaryotes > Bacteria > Actinomycetota > Mycolicibacterium)
The steps and any description are KEGG's general ones. This genome's genes are matched to them by orthology.

## Genes
ligA (NCTC10437_01963): NAD-dependent DNA ligase LigA [K01972; EC 6.5.1.2]
dnaB (NCTC10437_05709): DnaB domain-containing protein [K02314; EC 5.6.2.3]
dnaG (NCTC10437_03618): DNA primase [K02316; EC 2.7.7.101]
polA (NCTC10437_03209): DNA polymerase I [K02335; EC 2.7.7.7]
dnaE_2 (NCTC10437_02627): DNA polymerase III subunit alpha [K02337; EC 2.7.7.7]
dnaN (NCTC10437_00002): DNA polymerase III subunit beta [K02338; EC 2.7.7.7]
NCTC10437_03690: DNA polymerase III, delta subunit [K02340; EC 2.7.7.7]
holB (NCTC10437_05150): DNA polymerase III, delta'' subunit [K02341; EC 2.7.7.7]
polC (NCTC10437_03441): exonuclease, DNA polymerase III subunit epsilon family [K02342; EC 2.7.7.7]
dnaQ (NCTC10437_05260): DNA polymerase III subunit epsilon [K02342; EC 2.7.7.7]
dnaX (NCTC10437_05271): DNA polymerase III subunit gamma/tau [K02343; EC 2.7.7.7]
ssb_1 (NCTC10437_03817): single-strand DNA-binding protein [K03111]
ssb_2 (NCTC10437_05712): single-strand DNA-binding protein [K03111]
rnhA (NCTC10437_04620): ribonuclease H [K03469; EC 3.1.26.4]
rnhB (NCTC10437_02046): ribonuclease HII [K03470; EC 3.1.26.4]
NCTC10437_03494: bifunctional RNase H/acid phosphatase [K22316; EC 3.1.26.4, 3.1.3.73]

The pathway described above: DNA replication - Mycolicibacterium aurum
KEGG pathway mauu03030
Class: Genetic Information Processing > Replication and repair
